L-kynurenine degradation in Trinickia soli

Class: Amino-acid degradation. Proteins placed by automatic annotation (unreviewed entries).

Sub-pathway: L-alanine and anthranilate from L-kynurenine
Step 1 of 1: kynureninase (EC 3.7.1.3). Genes: kynU (C0Z19_06065, A0A2N7WAT9)
  L-kynurenine + H2O = anthranilate + L-alanine + H(+) [RHEA:16813]
  3-hydroxy-L-kynurenine + H2O = 3-hydroxyanthranilate + L-alanine + H(+) [RHEA:25143]
